Organism: Enterococcus ureilyticus. Proteins placed by automatic annotation (unreviewed entries).

Member: glucose-1-phosphate adenylyltransferase (EC 2.7.7.27). Genes: glgC (BCR24_00800, A0A1E5HG35)
  alpha-D-glucose 1-phosphate + ATP + H(+) = ADP-alpha-D-glucose + diphosphate [RHEA:12120]
Member: starch synthase (EC 2.4.1.21). Genes: glgA (BCR24_00790, A0A1E5HGK4)
  [(1->4)-alpha-D-glucosyl](n) + ADP-alpha-D-glucose = [(1->4)-alpha-D-glucosyl](n+1) + ADP + H(+) [RHEA:18189]
Other members. Genes: BCR24_00805 (A0A1E5HG44)

Pathway: glycogen biosynthesis (glycan biosynthesis) in Enterococcus ureilyticus.
